A KEGG organism pathway
Organism: Gloeocapsopsis dulcis (Prokaryotes > Bacteria > Cyanobacteriota > Gloeocapsopsis)
Projected from a reference pathway through KEGG orthologs, so not all of it need apply to this organism.

## Interactions and regulation (reference wiring, genes placed by orthology)
Key: -> activation, -| inhibition, => induced expression, =| repressed expression, --- binding, -+- dissociation, ..> indirect effect, -/- lost interaction, ... state change.
blaOXA -| beta-Lactam antibiotics
beta-Lactam antibiotics -| P0S91_13990 [mrcA]/P0S91_04140 [mrcA]; mrdA; P0S91_22470 [ftsI]
beta-Lactam antibiotics -> P0S91_20715 [ampG]; P0S91_01265 [oppF] (indirect effect)
bla/P0S91_09320 [penP] -| beta-Lactam antibiotics

## Genes
P0S91_20715: AmpG family muropeptide MFS transporter [K08218]
P0S91_01265: ABC transporter ATP-binding protein [K10823]
P0S91_09320: class A beta-lactamase-related serine hydrolase [K17836; EC 3.5.2.6]
bla (P0S91_10645): class A beta-lactamase, subclass A2 [K17836; EC 3.5.2.6]
P0S91_13990: penicillin-binding protein 1A [K05366; EC 2.4.99.28, 3.4.16.4]
P0S91_04140: transglycosylase domain-containing protein [K05366; EC 2.4.99.28, 3.4.16.4]
mrdA (P0S91_23990): penicillin-binding protein 2 [K05515; EC 3.4.16.4]
P0S91_22470: penicillin-binding protein 2 [K03587; EC 3.4.16.4]
blaOXA (P0S91_03825): class D beta-lactamase [K17838; EC 3.5.2.6]

The pathway described above: beta-Lactam resistance - Gloeocapsopsis dulcis
KEGG pathway gdu01501
Class: Human Diseases > Drug resistance: antimicrobial

The beta-lactam antibiotics are the most widely used group of antibiotics, which exert their effect by interfering with the structural crosslinking of peptidoglycans in bacterial cell walls. Over the past decades, a rapid increase in the number of beta-lactam-resistant clinical isolates is observed. Bacterial resistance to beta-lactam antibiotics can be achieved by any of the following strategies: producing inactivating enzymes called beta-lactamases, altering the beta-lactam targets of penicillin-binding proteins (PBPs), reducing transport of beta-lactams into the periplasmic space via changes in porins, and using the mechanisms for exclusion of beta-lactams by way of efflux pumps. Resistance may result from intrinsic properties of organisms, through gene mutations, and through plasmid- and transposon-specified genes.
